Fatty acid biosynthesis in Abrus precatorius

Class: Lipid metabolism. Proteins placed by automatic annotation (unreviewed entries).

Member: beta-ketoacyl-[acyl-carrier-protein] synthase III (EC 2.3.1.180). Genes: LOC113855157 (A0A8B8KHR5), LOC113857235 (A0A8B8KQ68)
  malonyl-[ACP] + acetyl-CoA + H(+) = 3-oxobutanoyl-[ACP] + CO2 + CoA [RHEA:12080]
Member: 3-oxoacyl-[acyl-carrier-protein] reductase (EC 1.1.1.100). Genes: LOC113848948 (A0A8B8JRN3), LOC113855842 (A0A8B8KHL9)
  a (3R)-hydroxyacyl-[ACP] + NADP(+) = a 3-oxoacyl-[ACP] + NADPH + H(+) [RHEA:17397]
Member: very-long-chain 3-oxoacyl-CoA synthase (EC 2.3.1.199). Genes: LOC113846124 (A0A8B8JEM3), LOC113846546 (A0A8B8JH25), LOC113847218 (A0A8B8JKM9), LOC113848516 (A0A8B8JRG4), LOC113852264 (A0A8B8K3F3), LOC113853168 (A0A8B8K6Q7), LOC113853143 (A0A8B8K8F4), LOC113855521 (A0A8B8KI96), LOC113856393 (A0A8B8KJN4), LOC113859551 (A0A8B8KW45), LOC113858596 (A0A8B8KXB4), LOC113861747 (A0A8B8L2Y4), LOC113864888 (A0A8B8LHU1), LOC113865496 (A0A8B8LIL2), LOC113864969 (A0A8B8LJQ8), LOC113866369 (A0A8B8LNT0), LOC113867204 (A0A8B8LQL7), LOC113870930 (A0A8B8M3R0), LOC113870347 (A0A8B8M4U2), LOC113871163 (A0A8B8M742), LOC113872014 (A0A8B8MAL0), LOC113872168 (A0A8B8MBU1), LOC113873736 (A0A8B8MGH8)
  a very-long-chain acyl-CoA + malonyl-CoA + H(+) = a very-long-chain 3-oxoacyl-CoA + CO2 + CoA [RHEA:32727]
Member: very-long-chain (3R)-3-hydroxyacyl-CoA dehydratase (EC 4.2.1.134). Genes: LOC113858516 (A0A8B8KT18), LOC113858824 (A0A8B8KY86)
  a very-long-chain (3R)-3-hydroxyacyl-CoA = a very-long-chain (2E)-enoyl-CoA + H2O [RHEA:45812]
Other members. Genes: LOC113860663 (A0A8B8KY68), LOC113863973 (A0A8B8LBI1), LOC113867423 (A0A8B8LSV1)
